One subsystem of EMBL GEMs Flavobacterium daejeonense DSM 17708, a genome-scale metabolic model of Flavobacterium daejeonense DSM 17708: 42 reactions and 21 genes.
The model file names no subsystems; reactions are grouped by the subsystem or pathway that their identifiers have in BiGG, VMH, KEGG or MetaCyc, so a group may be only a fragment of its pathway.

- 3-Oxododecanoyl-CoA + CoA -> Acetyl-CoA + Decanoyl-CoA (n-C10:0CoA) in the cytosol. Acetyl-CoA C-acyltransferase (decanoyl-CoA) (r) (EC 2.3.1.9), encoded by WP_026714092.1.
- 2 Acetyl-CoA <-> Acetoacetyl-CoA + CoA in the cytosol. Acetyl-CoA C-acetyltransferase (EC 2.3.1.9), encoded by WP_026714092.1 or WP_026714844.1.
- Acetoacetyl-CoA + H+ + NADH <-> (S)-3-Hydroxybutanoyl-CoA + NAD+ in the cytosol. 3-hydroxyacyl-CoA dehydrogenase (acetoacetyl-CoA) (EC 1.1.1.35), encoded by WP_026715476.1.
- (S)-3-Hydroxybutanoyl-CoA <-> Crotonoyl-CoA + H2O in the cytosol. 3-hydroxyacyl-CoA dehydratase (3-hydroxybutanoyl-CoA) (EC 4.2.1.55), encoded by WP_026714748.1.
- Butanoyl-CoA + FAD <-> Crotonoyl-CoA + FADH2 in the cytosol. Acyl-CoA dehydrogenase (butanoyl-CoA) (EC 1.3.99.3), encoded by WP_026713288.1 or WP_026714684.1.
- Acetyl-CoA + Butanoyl-CoA <-> 3-Oxohexanoyl-CoA + CoA in the cytosol. Acetyl-CoA C-acyltransferase (butanoyl-CoA) (r) (EC 2.3.1.9), encoded by WP_026714092.1.
- 3-Oxohexanoyl-CoA + H+ + NADH <-> (S)-3-Hydroxyhexanoyl-CoA + NAD+ in the cytosol. 3-hydroxyacyl-CoA dehydrogenase (3-oxohexanoyl-CoA) (EC 1.1.1.35), encoded by WP_026714093.1 or WP_026715476.1.
- (S)-3-Hydroxyhexanoyl-CoA <-> H2O + Trans-Hex-2-enoyl-CoA in the cytosol. 3-hydroxyacyl-CoA dehydratase (3-hydroxyhexanoyl-CoA) (EC 4.2.1.74), encoded by WP_026714748.1.
- FAD + Hexanoyl-CoA (n-C6:0CoA) <-> FADH2 + Trans-Hex-2-enoyl-CoA in the cytosol. Acyl-CoA dehydrogenase (hexanoyl-CoA) (EC 1.3.99.3), encoded by WP_026713288.1 or WP_026714684.1.
- Acetyl-CoA + Hexanoyl-CoA (n-C6:0CoA) <-> 3-Oxooctanoyl-CoA + CoA in the cytosol. Acetyl-CoA C-acyltransferase (hexanoyl-CoA) (r) (EC 2.3.1.9), encoded by WP_026714092.1.
- 3-Oxooctanoyl-CoA + H+ + NADH <-> (S)-3-Hydroxyoctanoyl-CoA + NAD+ in the cytosol. 3-hydroxyacyl-CoA dehydrogenase (3-oxooctanoyl-CoA) (EC 1.1.1.35), encoded by WP_026714093.1 or WP_026715476.1.
- (S)-3-Hydroxyoctanoyl-CoA <-> H2O + Trans-Oct-2-enoyl-CoA in the cytosol. 3-hydroxyacyl-CoA dehydratase (3-hydroxyoctanoyl-CoA) (EC 4.2.1.74), encoded by WP_026714748.1.
- FAD + Octanoyl-CoA (n-C8:0CoA) <-> FADH2 + Trans-Oct-2-enoyl-CoA in the cytosol. Acyl-CoA dehydrogenase (octanoyl-CoA) (EC 1.3.99.3), encoded by WP_026713288.1.
- Acetyl-CoA + Octanoyl-CoA (n-C8:0CoA) <-> 3-Oxodecanoyl-CoA + CoA in the cytosol. Acetyl-CoA C-acyltransferase (octanoyl-CoA) (r) (EC 2.3.1.9), encoded by WP_026714092.1.
- 3-Oxodecanoyl-CoA + H+ + NADH <-> (S)-3-Hydroxydecanoyl-CoA + NAD+ in the cytosol. 3-hydroxyacyl-CoA dehydrogenase (3-oxodecanoyl-CoA) (EC 1.1.1.35), encoded by WP_026714093.1 or WP_026715476.1.
- (S)-3-Hydroxydecanoyl-CoA <-> Trans-Dec-2-enoyl-CoA + H2O in the cytosol. 3-hydroxyacyl-CoA dehydratase (3-hydroxydecanoyl-CoA) (EC 4.2.1.74), encoded by WP_026714748.1.
- Decanoyl-CoA (n-C10:0CoA) + FAD <-> Trans-Dec-2-enoyl-CoA + FADH2 in the cytosol. Acyl-CoA dehydrogenase (decanoyl-CoA) (EC 1.3.99.3), encoded by WP_026713288.1.
- Acetyl-CoA + Dodecanoyl-CoA (n-C12:0CoA) <-> 3-Oxotetradecanoyl-CoA + CoA in the cytosol. Acetyl-CoA C-acyltransferase (dodecanoyl-CoA) (r) (EC 2.3.1.9), encoded by WP_026714092.1.
- 3-Oxotetradecanoyl-CoA + H+ + NADH <-> (S)-3-Hydroxytetradecanoyl-CoA + NAD+ in the cytosol. 3-hydroxyacyl-CoA dehydrogenase (3-oxotetradecanoyl-CoA) (EC 1.1.1.35), encoded by WP_026714093.1 or WP_026715476.1.
- (S)-3-Hydroxytetradecanoyl-CoA <-> H2O + Trans-Tetradec-2-enoyl-CoA in the cytosol. 3-hydroxyacyl-CoA dehydratase (3-hydroxytetradecanoyl-CoA) (EC 4.2.1.74), encoded by WP_026714748.1.
- FAD + Tetradecanoyl-CoA (n-C14:0CoA) <-> FADH2 + Trans-Tetradec-2-enoyl-CoA in the cytosol. Acyl-CoA dehydrogenase (tetradecanoyl-CoA) (EC 1.3.99.3), encoded by WP_026713288.1.
- Tetradecenoyl-CoA (n-C14:1CoA) <-> Trans-Tetradec-2-enoyl-CoA in the cytosol. 3-cis-2-trans-enoyl-CoA isomerase (EC 5.3.3.8), encoded by WP_026714748.1.
- Acetyl-CoA + Tetradecanoyl-CoA (n-C14:0CoA) <-> 3-Oxohexadecanoyl-CoA + CoA in the cytosol. Acetyl-CoA C-acyltransferase (tetradecanoyl-CoA) (r) (EC 2.3.1.9), encoded by WP_026714092.1.
- 3-Oxohexadecanoyl-CoA + H+ + NADH <-> (S)-3-Hydroxyhexadecanoyl-CoA + NAD+ in the cytosol. 3-hydroxyacyl-CoA dehydrogenase (3-oxohexadecanoyl-CoA) (EC 1.1.1.35), encoded by WP_026714093.1 or WP_026715476.1.
- (S)-3-Hydroxyhexadecanoyl-CoA <-> H2O + Trans-Hexadec-2-enoyl-CoA in the cytosol. 3-hydroxyacyl-CoA dehydratase (3-hydroxyhexadecanoyl-CoA) (EC 4.2.1.74), encoded by WP_026714748.1.
- FAD + Palmitoyl-CoA (n-C16:0CoA) <-> FADH2 + Trans-Hexadec-2-enoyl-CoA in the cytosol. Acyl-CoA dehydrogenase (hexadecanoyl-CoA) (EC 1.3.99.3), encoded by WP_026713288.1.
- Hexadecenoyl-CoA (n-C16:1CoA) <-> Trans-Hexadec-2-enoyl-CoA in the cytosol. 3-cis-2-trans-enoyl-CoA isomerase (EC 5.3.3.8), encoded by WP_026714748.1.
- 3-Oxooctadecanoyl-CoA + CoA <-> Acetyl-CoA + Palmitoyl-CoA (n-C16:0CoA) in the cytosol. Acetyl-CoA acyltransferase (hexadecanoyl-CoA), (r), no gene assigned.
- Acetyl-CoA + ATP + Bicarbonate -> ADP + H+ + Malonyl-CoA + Phosphate in the cytosol. Acetyl-CoA carboxylase (EC 6.4.1.2), encoded by WP_026712805.1 and WP_026714945.1 and WP_026715367.1 and WP_026715368.1.
- Acyl carrier protein + Malonyl-CoA <-> CoA + Malonyl-[acyl-carrier protein] in the cytosol. Malonyl-CoA-ACP transacylase (EC 2.3.1.86), encoded by WP_026712385.1.
- Acetyl-ACP + H+ + Malonyl-[acyl-carrier protein] -> Acyl carrier protein + Acetoacetyl-ACP + CO2 in the cytosol. Beta-ketoacyl-ACP synthase (EC 2.3.1.86), encoded by WP_026714348.1 or WP_026714808.1 or WP_026715366.1 or (WP_026714677.1 and WP_026714808.1).
- Acyl carrier protein + Acetyl-CoA <-> Acetyl-ACP + CoA in the cytosol. Acetyl-CoA ACP transacylase (EC 2.3.1.86), encoded by WP_026713146.1 or WP_026714348.1 or WP_026714677.1 or WP_026714808.1 or WP_026715366.1 or (WP_007137004.1 and WP_026713146.1).
- Acetyl-CoA + H+ + Malonyl-[acyl-carrier protein] -> Acetoacetyl-ACP + CO2 + CoA in the cytosol. Beta-ketoacyl-ACP synthase (2) (EC 2.3.1.180), encoded by WP_026713146.1 or WP_026714808.1 or WP_026715366.1 or (WP_026714677.1 and WP_026714808.1).
- Dodecanoyl-ACP (n-C12:0ACP) + 2 H+ + Malonyl-[acyl-carrier protein] + NADPH -> (R)-3-Hydroxytetradecanoyl-[acyl-carrier protein] + Acyl carrier protein + CO2 + NADP+ in the cytosol. 3-hydroxy-myristoyl-ACP synthesis, encoded by (WP_026713610.1 and WP_026714808.1) or (WP_026713610.1 and WP_026714677.1 and WP_026714808.1) or (WP_026714677.1 and WP_026714683.1 and WP_026714808.1) or (WP_026714677.1 and WP_026714808.1 and WP_026714966.1).
- H+ + Malonyl-[acyl-carrier protein] -> Acetyl-ACP + CO2 in the cytosol. Malonyl-ACP decarboxylase (EC 4.1.1.87), encoded by WP_026714808.1 or WP_026715366.1.
- Dodecanoyl-CoA (n-C12:0CoA) + FAD -> Trans-Dodec-2-enoyl-CoA + FADH2 in the cytosol. Acyl-CoA dehydrogenase (dodecanoyl-CoA) (EC 1.3.99.3), encoded by WP_026713288.1.
- (S)-3-Hydroxydodecanoyl-CoA <-> Trans-Dodec-2-enoyl-CoA + H2O in the cytosol. 3-hydroxyacyl-CoA dehydratase (3-hydroxydodecanoyl-CoA) (EC 4.2.1.74), encoded by WP_026714748.1.
- FAD + Stearoyl-CoA (n-C18:0CoA) <-> FADH2 + Trans-Octadec-2-enoyl-CoA in the cytosol. Acyl-CoA dehydrogenase (octadecanoyl-CoA), encoded by WP_026713288.1.
- Octadecenoyl-CoA (n-C18:1CoA) <-> Trans-Octadec-2-enoyl-CoA in the cytosol. 3-cis-2-trans-enoyl-CoA isomerase (EC 5.3.3.8), encoded by WP_026714748.1.
- (S)-3-Hydroxyoctadecanoyl-CoA <-> H2O + Trans-Octadec-2-enoyl-CoA in the cytosol. 3-hydroxyacyl-CoA dehydratase (3-hydroxyoctadecanoyl-CoA) (EC 4.2.1.134), encoded by WP_026714748.1.
- 3-Oxododecanoyl-CoA + H+ + NADH <-> (S)-3-Hydroxydodecanoyl-CoA + NAD+ in the cytosol. 3-hydroxyacyl-CoA dehydrogenase (3-oxododecanoyl-CoA) (EC 1.1.1.35), encoded by WP_026714093.1 or WP_026715476.1.
- 3-Oxooctadecanoyl-CoA + H+ + NADH <-> (S)-3-Hydroxyoctadecanoyl-CoA + NAD+ in the cytosol. 3-hydroxyacyl-CoA dehydrogenase (3-oxooctadecanoyl-CoA), peroxisomal (EC 1.1.1.35), encoded by WP_026715476.1.

Genes: WP_026714092.1, WP_026714844.1, WP_026712805.1, WP_026714945.1, WP_026715367.1, WP_026715368.1, WP_026713288.1, WP_026714684.1, WP_026713146.1, WP_026714348.1, WP_026714677.1, WP_026714808.1, WP_026715366.1, WP_007137004.1, WP_026714748.1, WP_026715476.1, WP_026714093.1, WP_026713610.1, WP_026714683.1, WP_026714966.1, WP_026712385.1

Subsystem: Membrane Lipid Metabolism